Histidine biosynthesis in Ignavigranum ruoffiae CPL 242382-20

Genome GCF_023195815.2 (Bacilli); 1 of 11 orthologous groups present.

- PrsA, Phosphoribosylpyrophosphate synthetase (COG0462; EC 2.7.6.1): M0R79_RS00495 (WP_248416866.1, 327 aa)
  D-ribose 5-phosphate + ATP = 5-phospho-alpha-D-ribose 1-diphosphate + AMP + H(+)
Not found in this genome: HisG (COG0040), HisI2 (COG0140), HisI1 (COG0139), HisA (COG0106), HisF (COG0107), HisH (COG0118), HisB2 (COG0131), HisB1/GmhB (COG0241), HIS2 (COG1387), HisD (COG0141)
